One carbon pool by folate - Nocardioides daphniae
KEGG pathway ndp00670
Organism: Nocardioides daphniae (Prokaryotes > Bacteria > Actinomycetota > Nocardioides)
Genes are placed on KEGG's reference pathway by orthology. The organism may not use every step.
Class: Metabolism > Metabolism of cofactors and vitamins

[C1-unit interconversion, prokaryotes (module M00140, partly present)]
1) Tetrahydrofolate <=> 5,10-Methylenetetrahydrofolate. 5,10-Methylenetetrahydrofolate + Glycine + H2O <=> Tetrahydrofolate + L-Serine (R00945, EC 2.1.2.1). Catalysed by glycine hydroxymethyltransferase: E2C04_10200.
2) 5,10-Methylenetetrahydrofolate <=> 5,10-Methenyltetrahydrofolate. 5,10-Methylenetetrahydrofolate + NADP+ <=> 5,10-Methenyltetrahydrofolate + NADPH (R01220, EC 1.5.1.5). Catalysed by methylenetetrahydrofolate dehydrogenase (NADP+) / methenyltetrahydrofolate cyclohydrolase: E2C04_13455.
3) 5,10-Methenyltetrahydrofolate <=> 10-Formyltetrahydrofolate. 5,10-Methenyltetrahydrofolate + H2O <=> 10-Formyltetrahydrofolate + H+ (R01655, EC 3.5.4.9). Catalysed by methylenetetrahydrofolate dehydrogenase (NADP+) / methenyltetrahydrofolate cyclohydrolase: E2C04_13455.
4) 10-Formyltetrahydrofolate <=> Tetrahydrofolate. Reaction R00943. No gene is listed for this step.

[Further reactions]
- 5-Methyltetrahydrofolate <=> Tetrahydrofolate. 5-Methyltetrahydrofolate + L-Homocysteine <=> Tetrahydrofolate + L-Methionine (R00946, EC 2.1.1.13). Catalysed by 5-methyltetrahydrofolate--homocysteine methyltransferase: metH (E2C04_09005).
- 5,10-Methylenetetrahydrofolate <=> Dihydrofolate. dUMP + 5,10-Methylenetetrahydrofolate <=> Dihydrofolate + dTMP (R02101, EC 2.1.1.45). Catalysed by thymidylate synthase: E2C04_10380.
- Dihydrofolate <=> Tetrahydrofolate. Tetrahydrofolate + NAD+ <=> Dihydrofolate + NADH + H+ (R00936, EC 1.5.1.3). Catalysed by dihydrofolate reductase: E2C04_10375.
- Dihydrofolate <=> Tetrahydrofolate. Tetrahydrofolate + NADP+ <=> Dihydrofolate + NADPH + H+ (R00939, EC 1.5.1.3). Catalysed by dihydrofolate reductase: E2C04_10375.
- Folinic acid => 5,10-Methenyltetrahydrofolate. ATP + Folinic acid + H+ <=> ADP + Orthophosphate + 5,10-Methenyltetrahydrofolate (R02301, EC 6.3.3.2). Catalysed by 5-formyltetrahydrofolate cyclo-ligase: E2C04_14720.
- 5,10-Methenyltetrahydrofolate => Tetrahydrofolate. 5'-Phosphoribosylglycinamide + 5,10-Methenyltetrahydrofolate + H2O <=> 5'-Phosphoribosyl-N-formylglycinamide + Tetrahydrofolate (R04326, EC 2.1.2.2). Catalysed by phosphoribosylglycinamide formyltransferase 1: E2C04_13465.
- 10-Formyltetrahydrofolate => Tetrahydrofolate. L-Methionyl-tRNA + 10-Formyltetrahydrofolate <=> Tetrahydrofolate + N-Formylmethionyl-tRNA (R03940, EC 2.1.2.9). Catalysed by methionyl-tRNA formyltransferase: E2C04_02730, E2C04_07755.
- 10-Formyltetrahydrofolate <=> Tetrahydrofolate. 10-Formyltetrahydrofolate + 5'-Phosphoribosylglycinamide <=> Tetrahydrofolate + 5'-Phosphoribosyl-N-formylglycinamide (R04325, EC 2.1.2.2). Catalysed by phosphoribosylglycinamide formyltransferase 1: E2C04_13465.
- 10-Formyltetrahydrofolate <=> Tetrahydrofolate. 10-Formyltetrahydrofolate + 1-(5'-Phosphoribosyl)-5-amino-4-imidazolecarboxamide <=> Tetrahydrofolate + 1-(5'-Phosphoribosyl)-5-formamido-4-imidazolecarboxamide (R04560, EC 2.1.2.3). Catalysed by phosphoribosylaminoimidazolecarboxamide formyltransferase / IMP cyclohydrolase: purH (E2C04_13460).
- Folate => Tetrahydrofolate. Tetrahydrofolate + 2 NAD+ <=> Folate + 2 NADH + 2 H+ (R00937, EC 1.5.1.3). Catalysed by dihydrofolate reductase: E2C04_10375.
- Folate => Tetrahydrofolate. Tetrahydrofolate + 2 NADP+ <=> Folate + 2 NADPH + 2 H+ (R00940, EC 1.5.1.3). Catalysed by dihydrofolate reductase: E2C04_10375.
- Folate <=> Dihydrofolate. Dihydrofolate + NAD+ <=> Folate + NADH + H+ (R02235, EC 1.5.1.3). Catalysed by dihydrofolate reductase: E2C04_10375.
- Folate <=> Dihydrofolate. Dihydrofolate + NADP+ <=> Folate + NADPH + H+ (R02236, EC 1.5.1.3). Catalysed by dihydrofolate reductase: E2C04_10375.
